GMP biosynthesis in Actibacterium mucosum KCTC 23349

Class: Purine metabolism. Proteins placed by automatic annotation (unreviewed entries).

Sub-pathway: GMP from XMP (L-Gln route)
Step 1 of 1: GMP synthase (glutamine-hydrolyzing) (EC 6.3.5.2). Genes: guaA (ACMU_07340, A0A037ZKW5)
  XMP + L-glutamine + ATP + H2O = GMP + L-glutamate + AMP + diphosphate + 2 H(+) [RHEA:11680]
